Organism: Oryza sativa Kitaake
Source: MapMan bin assignment (PLAZA 5.0)

Genes assigned to this bin (1):
- OsKitaake02g392700

MapMan bin: Carbohydrate metabolism > sucrose metabolism > translocation > sucrose transporter
Identifier: 3.1.3.1
Parent bin: Carbohydrate metabolism > sucrose metabolism > translocation
